Organism: Actinoalloteichus hoggarensis DSM 45943, genome GCF_002234535.1 (Actinomycetota); 1 of 7 orthologous groups of one pathway present.

- DotG, Type IVB secretion/DNA transfer system protein DotG/IcmE, contains pentapeptide repeats (COG1357): AHOG_RS25625 (WP_093944812.1, 194 aa), AHOG_RS30255 (WP_211290650.1, 261 aa)
Not found in this genome: DotC (COG6034), DotD (COG6035), DotE (COG6036), DotF (COG6037), DotH (COG6038), DotN (COG6039)

Pathway or system: Type IVB secretion/DNA transfer system.
